N(7)-methylguanine-tRNA biosynthesis in Clunio marinus

Class: tRNA modification. Proteins placed by automatic annotation (unreviewed entries).

Member: tRNA (guanine(46)-N(7))-methyltransferase (EC 2.1.1.33). Genes: CLUMA_CG013414 (A0A1J1INS9)
  guanosine(46) in tRNA + S-adenosyl-L-methionine = N(7)-methylguanosine(46) in tRNA + S-adenosyl-L-homocysteine [RHEA:42708]
Other members. Genes: CLUMA_CG019017 (A0A1J1J0L5)
